MapMan bin: Protein biosynthesis > organelle machinery > plastidial ribosome > large ribosomal subunit proteome > component psPSRP5
Species: Saccharum spontaneum
Database: MapMan bin assignment (PLAZA 5.0)
Identifier: 17.7.2.1.32
Parent bin: Protein biosynthesis > organelle machinery > plastidial ribosome > large ribosomal subunit proteome

Genes assigned to this bin (5):
- Sspon.03G0016490-1A
- Sspon.03G0016490-2B
- Sspon.03G0016490-3C
- Sspon.03G0016490-4D
- Sspon.03G0016520-2B
